Organism: Nocardioides marinisabuli. Proteins placed by automatic annotation (unreviewed entries).

Sub-pathway: UMP from uracil
Step 1 of 1: uracil phosphoribosyltransferase (EC 2.4.2.9). Genes: upp (BKA08_001509, A0A7Y9F0T4)
  UMP + diphosphate = 5-phospho-alpha-D-ribose 1-diphosphate + uracil [RHEA:13017]

Pathway: UMP biosynthesis via salvage pathway (pyrimidine metabolism) in Nocardioides marinisabuli.
